Platelet calcium homeostasis

Organism: Schizosaccharomyces pombe
Source: Reactome R-SPO-418360

Inferred computationally, by protein orthology, from the curated human pathway; names of forms and residue numbers follow that pathway's proteins.

PMID: 19422456, 18308196

Parent pathway: Platelet homeostasis
Child pathways:
- Reduction of cytosolic Ca++ levels

Members (sub-pathways included) (1): pmc1